Phospholipid biosynthesis in Mongoliitalea daihaiensis X100-76

Genome GCF_021596945.1 (Bacteroidota); 5 of 8 orthologous groups present.

- PlsB, Glycerol-3-phosphate O-acyltransferase (COG2937; EC 2.3.1.15): IPZ59_RS08145 (WP_236139372.1, 565 aa)
- PlsC, 1-acyl-sn-glycerol-3-phosphate acyltransferase (COG0204; EC 2.3.1.51): IPZ59_RS00900 (WP_236139748.1, 242 aa), IPZ59_RS13870 (WP_236136643.1, 186 aa), IPZ59_RS13975 (WP_236136663.1, 337 aa), IPZ59_RS17095 (WP_236137263.1, 378 aa), IPZ59_RS18545 (WP_236137529.1, 253 aa)
- CdsA, CDP-diglyceride synthetase (COG0575; EC 2.7.7.41): IPZ59_RS01710 (WP_236138157.1, 285 aa)
- Psd, Phosphatidylserine decarboxylase (COG0688; EC 4.1.1.65): IPZ59_RS01720 (WP_236138159.1, 220 aa)
- PgpB, Membrane-associated phospholipid phosphatase (COG0671; EC 3.1.3.27): IPZ59_RS05495 (WP_236138878.1, 513 aa), IPZ59_RS16040 (WP_236137061.1, 191 aa)
Not found in this genome: Cls (COG1502), PgsA (COG0558), PgpA (COG1267)
